Cell Envelope Biosynthesis in Caldimicrobium thiodismutans TF1
Subsystem of EMBL GEMs Caldimicrobium thiodismutans TF1, a genome-scale metabolic model of Caldimicrobium thiodismutans TF1. It holds 90 reactions and 22 genes.
The model file names no subsystems; reactions are grouped by the subsystem or pathway that their identifiers have in BiGG, VMH, KEGG or MetaCyc, so a group may be only a fragment of its pathway.

1. 3-oxoacyl-[acyl-carrier-protein] reductase (n-C4:0) (3OAR40), EC 1.1.1.100
   Acetoacetyl-ACP + H+ + NADPH ⇌ (3R)-3-Hydroxyacyl-[acyl-carrier protein] + NADP+  (cytosol)

2. 3-hydroxyacyl-[acyl-carrier-protein] dehydratase (n-C4:0) (3HAD40), EC 4.2.1.58
   (3R)-3-Hydroxyacyl-[acyl-carrier protein] → But-2-enoyl-[acyl-carrier protein] + H2O  (cytosol)
   Genes: fabZ [WP_068515655_1]

3. Enoyl-[acyl-carrier-protein] reductase (NADPH) (n-C4:0) (EAR40y), EC 2.3.1.86
   But-2-enoyl-[acyl-carrier protein] + H+ + NADPH → Butyryl-ACP (n-C4:0ACP) + NADP+  (cytosol)

4. 3-oxoacyl-[acyl-carrier-protein] synthase (n-C6:0) (3OAS60), EC 2.3.1.86
   Butyryl-ACP (n-C4:0ACP) + H+ + Malonyl-[acyl-carrier protein] → 3-Oxohexanoyl-[acyl-carrier protein] + Acyl carrier protein + CO2  (cytosol)
   Genes: fabF [WP_068512203_1] or WP_068516612.1

5. 3-oxoacyl-[acyl-carrier-protein] reductase (n-C6:0) (3OAR60), EC 2.3.1.86
   3-Oxohexanoyl-[acyl-carrier protein] + H+ + NADPH ⇌ (R)-3-Hydroxyhexanoyl-[acyl-carrier protein] + NADP+  (cytosol)

6. 3-hydroxyacyl-[acyl-carrier-protein] dehydratase (n-C6:0) (3HAD60), EC 4.2.1.59
   (R)-3-Hydroxyhexanoyl-[acyl-carrier protein] → H2O + Trans-Hex-2-enoyl-[acyl-carrier protein]  (cytosol)
   Genes: fabZ [WP_068515655_1]

7. Enoyl-[acyl-carrier-protein] reductase (NADH) (n-C6:0) (EAR60x), EC 2.3.1.-
   H+ + NADH + Trans-Hex-2-enoyl-[acyl-carrier protein] → Hexanoyl-ACP (n-C6:0ACP) + NAD+  (cytosol)

8. 3-oxoacyl-[acyl-carrier-protein] synthase (n-C8:0) (3OAS80), EC 2.3.1.86
   H+ + Hexanoyl-ACP (n-C6:0ACP) + Malonyl-[acyl-carrier protein] → 3-Oxooctanoyl-[acyl-carrier protein] + Acyl carrier protein + CO2  (cytosol)
   Genes: fabF [WP_068512203_1] or WP_068516612.1

9. 3-oxoacyl-[acyl-carrier-protein] reductase (n-C8:0) (3OAR80), EC 2.3.1.86
   3-Oxooctanoyl-[acyl-carrier protein] + H+ + NADPH ⇌ (R)-3-Hydroxyoctanoyl-[acyl-carrier protein] + NADP+  (cytosol)

10. 3-hydroxyacyl-[acyl-carrier-protein] dehydratase (n-C8:0) (3HAD80), EC 4.2.1.59
   (R)-3-Hydroxyoctanoyl-[acyl-carrier protein] → H2O + Trans-Oct-2-enoyl-[acyl-carrier protein]  (cytosol)
   Genes: fabZ [WP_068515655_1]

11. Enoyl-[acyl-carrier-protein] reductase (NADH) (n-C8:0) (EAR80x), EC 2.3.1.-
   H+ + NADH + Trans-Oct-2-enoyl-[acyl-carrier protein] → NAD+ + Octanoyl-ACP (n-C8:0ACP)  (cytosol)

12. 3-oxoacyl-[acyl-carrier-protein] synthase (n-C10:0) (3OAS100), EC 2.3.1.86
   H+ + Malonyl-[acyl-carrier protein] + Octanoyl-ACP (n-C8:0ACP) → 3-Oxodecanoyl-[acyl-carrier protein] + Acyl carrier protein + CO2  (cytosol)
   Genes: fabF [WP_068512203_1] or WP_068516612.1

13. 3-oxoacyl-[acyl-carrier-protein] reductase (n-C10:0) (3OAR100), EC 2.3.1.86
   3-Oxodecanoyl-[acyl-carrier protein] + H+ + NADPH ⇌ (R)-3-Hydroxydecanoyl-[acyl-carrier protein] + NADP+  (cytosol)

14. 3-hydroxyacyl-[acyl-carrier-protein] dehydratase (n-C10:0) (3HAD100), EC 4.2.1.59
   (R)-3-Hydroxydecanoyl-[acyl-carrier protein] → H2O + Trans-Dec-2-enoyl-[acyl-carrier protein]  (cytosol)
   Genes: fabZ [WP_068515655_1]

15. Enoyl-[acyl-carrier-protein] reductase (NADPH) (n-C10:0) (EAR100y), EC 2.3.1.86
   H+ + NADPH + Trans-Dec-2-enoyl-[acyl-carrier protein] → Decanoyl-ACP (n-C10:0ACP) + NADP+  (cytosol)

16. 3-oxoacyl-[acyl-carrier-protein] synthase (n-C12:0) (3OAS120), EC 2.3.1.86
   Decanoyl-ACP (n-C10:0ACP) + H+ + Malonyl-[acyl-carrier protein] → 3-Oxododecanoyl-[acyl-carrier protein] + Acyl carrier protein + CO2  (cytosol)
   Genes: fabF [WP_068512203_1] or WP_068516612.1

17. 3-oxoacyl-[acyl-carrier-protein] reductase (n-C12:0) (3OAR120), EC 2.3.1.86
   3-Oxododecanoyl-[acyl-carrier protein] + H+ + NADPH ⇌ (R)-3-Hydroxydodecanoyl-[acyl-carrier protein] + NADP+  (cytosol)

18. 3-hydroxyacyl-[acyl-carrier-protein] dehydratase (n-C12:0) (3HAD120), EC 4.2.1.59
   (R)-3-Hydroxydodecanoyl-[acyl-carrier protein] → H2O + Trans-Dodec-2-enoyl-[acyl-carrier protein]  (cytosol)
   Genes: fabZ [WP_068515655_1]

19. Enoyl-[acyl-carrier-protein] reductase (NADH) (n-C12:0) (EAR120x), EC 2.3.1.-
   H+ + NADH + Trans-Dodec-2-enoyl-[acyl-carrier protein] → Dodecanoyl-ACP (n-C12:0ACP) + NAD+  (cytosol)

20. 3-oxoacyl-[acyl-carrier-protein] synthase (n-C14:0) (3OAS140), EC 2.3.1.86
   Dodecanoyl-ACP (n-C12:0ACP) + H+ + Malonyl-[acyl-carrier protein] → 3-Oxotetradecanoyl-[acyl-carrier protein] + Acyl carrier protein + CO2  (cytosol)
   Genes: fabF [WP_068512203_1] or WP_068516612.1

21. 3-oxoacyl-[acyl-carrier-protein] reductase (n-C14:0) (3OAR140), EC 2.3.1.86
   3-Oxotetradecanoyl-[acyl-carrier protein] + H+ + NADPH ⇌ (R)-3-Hydroxytetradecanoyl-[acyl-carrier protein] + NADP+  (cytosol)

22. 3-hydroxyacyl-[acyl-carrier-protein] dehydratase (n-C14:0) (3HAD140), EC 4.2.1.59
   (R)-3-Hydroxytetradecanoyl-[acyl-carrier protein] → H2O + Trans-Tetradec-2-enoyl-[acyl-carrier protein]  (cytosol)
   Genes: fabZ [WP_068515655_1]

23. Enoyl-[acyl-carrier-protein] reductase (NADPH) (n-C14:0) (EAR140y), EC 2.3.1.86
   H+ + NADPH + Trans-Tetradec-2-enoyl-[acyl-carrier protein] → Myristoyl-ACP (n-C14:0ACP) + NADP+  (cytosol)

24. 3-oxoacyl-[acyl-carrier-protein] synthase (n-C16:0) (3OAS160), EC 2.3.1.86
   H+ + Malonyl-[acyl-carrier protein] + Myristoyl-ACP (n-C14:0ACP) → 3-Oxohexadecanoyl-[acyl-carrier protein] + Acyl carrier protein + CO2  (cytosol)
   Genes: fabF [WP_068512203_1] or WP_068516612.1

25. 3-oxoacyl-[acyl-carrier-protein] reductase (n-C16:0) (3OAR160), EC 2.3.1.86
   3-Oxohexadecanoyl-[acyl-carrier protein] + H+ + NADPH ⇌ R-3-hydroxypalmitoyl-[acyl-carrier protein] + NADP+  (cytosol)

26. 3-hydroxyacyl-[acyl-carrier-protein] dehydratase (n-C16:0) (3HAD160), EC 4.2.1.59
   R-3-hydroxypalmitoyl-[acyl-carrier protein] → H2O + Trans-Hexadec-2-enoyl-[acyl-carrier protein]  (cytosol)
   Genes: fabZ [WP_068515655_1]

27. Enoyl-[acyl-carrier-protein] reductase (NADPH) (n-C16:0) (EAR160y), EC 1.3.1.10
   H+ + NADPH + Trans-Hexadec-2-enoyl-[acyl-carrier protein] → NADP+ + Palmitoyl-ACP (n-C16:0ACP)  (cytosol)

28. 3-oxoacyl-[acyl-carrier-protein] synthase (n-C18:0) (3OAS180), EC 2.3.1.41
   H+ + Malonyl-[acyl-carrier protein] + Palmitoyl-ACP (n-C16:0ACP) → 3-Oxooctadecanoyl-[acyl-carrier protein] + Acyl carrier protein + CO2  (cytosol)
   Genes: fabF [WP_068512203_1] or WP_068516612.1

29. 3-oxoacyl-[acyl-carrier-protein] reductase (n-C18:0) (3OAR180), EC 1.1.1.100
   3-Oxooctadecanoyl-[acyl-carrier protein] + H+ + NADPH ⇌ (R)-3-Hydroxyoctadecanoyl-[acyl-carrier protein] + NADP+  (cytosol)

30. 3-hydroxyacyl-[acyl-carrier-protein] dehydratase (n-C18:0) (3HAD180), EC 4.2.1.61
   (R)-3-Hydroxyoctadecanoyl-[acyl-carrier protein] → H2O + Trans-octadec-2-enoyl-[acyl-carrier protein]  (cytosol)
   Genes: fabZ [WP_068515655_1]

31. Enoyl-[acyl-carrier-protein] reductase (NADPH) (n-C18:0) (EAR180y), EC 1.3.1.10
   H+ + NADPH + Trans-octadec-2-enoyl-[acyl-carrier protein] → NADP+ + Octadecanoyl-ACP (n-C18:0ACP)  (cytosol)

32. Acyl-[acyl-carrier-protein] synthetase (n-C14:0) (AACPS1), EC 6.2.1.20
   Acyl carrier protein + ATP + Tetradecanoate (n-C14:0) → AMP + Myristoyl-ACP (n-C14:0ACP) + Diphosphate  (cytosol)

33. Acyl-[acyl-carrier-protein] synthetase  (n-C14:1) (AACPS2), EC 6.2.1.20
   Acyl carrier protein + ATP + Tetradecenoate (n-C14:1) → AMP + Diphosphate + Cis-tetradec-7-enoyl-[acyl-carrier protein] (n-C14:1)  (cytosol)

34. 3-oxoacyl-[acyl-carrier-protein] synthase (n-C16:1) (3OAS161), EC 2.3.1.41
   H+ + Malonyl-[acyl-carrier protein] + Cis-tetradec-7-enoyl-[acyl-carrier protein] (n-C14:1) → 3-oxo-cis-palm-9-eoyl-[acyl-carrier protein] + Acyl carrier protein + CO2  (cytosol)
   Genes: fabF [WP_068512203_1] or WP_068516612.1

35. 3-oxoacyl-[acyl-carrier-protein] reductase (n-C16:1) (3OAR161), EC 1.1.1.100
   3-oxo-cis-palm-9-eoyl-[acyl-carrier protein] + H+ + NADPH → (R)-3-hydroxy-cis-palm-9-eoyl-[acyl-carrier protein] + NADP+  (cytosol)

36. 3-hydroxyacyl-[acyl-carrier-protein] dehydratase (n-C16:1) (3HAD161), EC 4.2.1.61
   (R)-3-hydroxy-cis-palm-9-eoyl-[acyl-carrier protein] → H2O + Trans-3-cis-9-palmitoleoyl-[acyl-carrier protein]  (cytosol)
   Genes: fabZ [WP_068515655_1]

37. Enoyl-[acyl-carrier-protein] reductase (NADPH) (n-C16:1) (EAR161y), EC 1.3.1.10
   H+ + NADPH + Trans-3-cis-9-palmitoleoyl-[acyl-carrier protein] → Cis-hexadec-9-enoyl-[acyl-carrier protein] (n-C16:1) + NADP+  (cytosol)

38. 3-oxoacyl-[acyl-carrier-protein] synthase (n-C18:1) (3OAS181), EC 2.3.1.179
   H+ + Cis-hexadec-9-enoyl-[acyl-carrier protein] (n-C16:1) + Malonyl-[acyl-carrier protein] → 3-oxo-cis-vacc-11-enoyl-[acyl-carrier protein] + Acyl carrier protein + CO2  (cytosol)
   Genes: fabF [WP_068512203_1] or WP_068516612.1

39. 3-oxoacyl-[acyl-carrier-protein] reductase (n-C18:1) (3OAR181), EC 1.1.1.100
   3-oxo-cis-vacc-11-enoyl-[acyl-carrier protein] + H+ + NADPH → (R)-3-hydroxy-cis-vacc-11-enoyl-[acyl-carrier protein] + NADP+  (cytosol)

40. 3-hydroxyacyl-[acyl-carrier-protein] dehydratase (n-C18:1) (3HAD181), EC 4.2.1.61
   (R)-3-hydroxy-cis-vacc-11-enoyl-[acyl-carrier protein] → H2O + Trans-3-cis-11-vacceoyl-[acyl-carrier protein]  (cytosol)
   Genes: fabZ [WP_068515655_1]

41. Enoyl-[acyl-carrier-protein] reductase (NADPH) (n-C18:1) (EAR181y), EC 1.3.1.10
   H+ + NADPH + Trans-3-cis-11-vacceoyl-[acyl-carrier protein] → NADP+ + Cis-octadec-11-enoyl-[acyl-carrier protein] (n-C18:1)  (cytosol)

42. Acyl-[acyl-carrier-protein] synthetase  (n-C16:0) (AACPS3), EC 6.2.1.20
   Acyl carrier protein + ATP + Hexadecanoate (n-C16:0) → AMP + Palmitoyl-ACP (n-C16:0ACP) + Diphosphate  (cytosol)

43. Acyl-[acyl-carrier-protein] synthetase  (n-C16:1) (AACPS4)
   Acyl carrier protein + ATP + Hexadecenoate (n-C16:1) → AMP + Cis-hexadec-9-enoyl-[acyl-carrier protein] (n-C16:1) + Diphosphate  (cytosol)

44. Acyl-[acyl-carrier-protein] synthetase  (n-C18:1) (AACPS5)
   Acyl carrier protein + ATP + Octadecenoate (n-C18:1) → AMP + Cis-octadec-11-enoyl-[acyl-carrier protein] (n-C18:1) + Diphosphate  (cytosol)

45. Acyl-[acyl-carrier-protein] synthetase  (n-C18:0) (AACPS6), EC 6.2.1.20
   Acyl carrier protein + ATP + Octadecanoate (n-C18:0) → AMP + Octadecanoyl-ACP (n-C18:0ACP) + Diphosphate  (cytosol)

46. Acyl-[acyl-carrier-protein] synthetase  (n-C12:0) (AACPS7), EC 6.2.1.
   Acyl carrier protein + ATP + Dodecanoate (n-C12:0) → AMP + Dodecanoyl-ACP (n-C12:0ACP) + Diphosphate  (cytosol)

47. Trans-2-decenoyl-ACP isomerase (T2DECAI)
   Trans-Dec-2-enoyl-[acyl-carrier protein] ⇌ Cis-dec-3-enoyl-[acyl-carrier protein] (n-C10:1)  (cytosol)
   Genes: fabZ [WP_068515655_1]

48. 3-oxoacyl-[acyl-carrier-protein] synthase (n-C12:1) (3OAS121), EC 2.3.1.41
   Cis-dec-3-enoyl-[acyl-carrier protein] (n-C10:1) + H+ + Malonyl-[acyl-carrier protein] → 3-oxo-cis-dodec-5-enoyl-[acyl-carrier protein] + Acyl carrier protein + CO2  (cytosol)
   Genes: fabF [WP_068512203_1] or WP_068516612.1

49. 3-oxoacyl-[acyl-carrier-protein] reductase (n-C12:1) (3OAR121), EC 1.1.1.100
   3-oxo-cis-dodec-5-enoyl-[acyl-carrier protein] + H+ + NADPH → (R)-3-hydroxy-cis-dodec-5-enoyl-[acyl-carrier protein] + NADP+  (cytosol)

50. 3-hydroxyacyl-[acyl-carrier-protein] dehydratase (n-C12:1) (3HAD121), EC 4.2.1.61
   (R)-3-hydroxy-cis-dodec-5-enoyl-[acyl-carrier protein] → H2O + Trans-3-cis-5-dodecenoyl-[acyl-carrier protein]  (cytosol)
   Genes: fabZ [WP_068515655_1]

51. Enoyl-[acyl-carrier-protein] reductase (NADPH) (n-C12:1) (EAR121y), EC 1.3.1.10
   H+ + NADPH + Trans-3-cis-5-dodecenoyl-[acyl-carrier protein] → Cis-dodec-5-enoyl-[acyl-carrier protein] (n-C12:1) + NADP+  (cytosol)

52. 3-oxoacyl-[acyl-carrier-protein] synthase (n-C14:1) (3OAS141), EC 2.3.1.41
   Cis-dodec-5-enoyl-[acyl-carrier protein] (n-C12:1) + H+ + Malonyl-[acyl-carrier protein] → 3-oxo-cis-myristol-7-eoyl-[acyl-carrier protein] + Acyl carrier protein + CO2  (cytosol)
   Genes: fabF [WP_068512203_1] or WP_068516612.1

53. 3-oxoacyl-[acyl-carrier-protein] reductase (n-C14:1) (3OAR141), EC 1.1.1.100
   3-oxo-cis-myristol-7-eoyl-[acyl-carrier protein] + H+ + NADPH → (R)-3-hydroxy-cis-myristol-7-eoyl-[acyl-carrier protein] + NADP+  (cytosol)

54. 3-hydroxyacyl-[acyl-carrier-protein] dehydratase (n-C14:1) (3HAD141), EC 4.2.1.61
   (R)-3-hydroxy-cis-myristol-7-eoyl-[acyl-carrier protein] → H2O + Trans-3-cis-7-myristoleoyl-[acyl-carrier protein]  (cytosol)
   Genes: fabZ [WP_068515655_1]

55. Enoyl-[acyl-carrier-protein] reductase (NADH) (n-C14:1) (EAR141x), EC 1.3.1.9
   H+ + NADH + Trans-3-cis-7-myristoleoyl-[acyl-carrier protein] → NAD+ + Cis-tetradec-7-enoyl-[acyl-carrier protein] (n-C14:1)  (cytosol)

56. D-alanine-D-alanine ligase (reversible) (ALAALAr), EC 6.3.2.4
   2 D-Alanine + ATP ⇌ ADP + D-Alanyl-D-alanine + H+ + Phosphate  (cytosol)
   Genes: THC_RS03425 [WP_068513366_1]

57. UDP-N-acetylmuramoyl-L-alanyl-D-glutamyl-meso-2,6-diaminopimeloyl-D-alanyl-D-alanine synthetase (UGMDDS), EC 6.3.2.10
   D-Alanyl-D-alanine + ATP + UDP-N-acetylmuramoyl-L-alanyl-D-gamma-glutamyl-meso-2,6-diaminopimelate → ADP + H+ + Phosphate + UDP-N-acetylmuramoyl-L-alanyl-D-glutamyl-meso-2,6-diaminopimeloyl-D-alanyl-D-alanine  (cytosol)
   Genes: THC_RS03920 [WP_068513629_1]

58. Phospho-N-acetylmuramoyl-pentapeptide-transferase (meso-2,6-diaminopimelate) (PAPPT3), EC 2.7.8.13
   Undecaprenyl phosphate + UDP-N-acetylmuramoyl-L-alanyl-D-glutamyl-meso-2,6-diaminopimeloyl-D-alanyl-D-alanine → Undecaprenyl-diphospho-N-acetylmuramoyl-L-alanyl-D-glutamyl-meso-2,6-diaminopimeloyl-D-alanyl-D-alanine + UMP  (cytosol)
   Genes: mraY [WP_068513626_1]

59. UDP-N-acetylglucosamine-N-acetylmuramyl-(pentapeptide)pyrophosphoryl-undecaprenol N-acetylglucosamine transferase (UAGPT3), EC 2.4.1.227
   UDP-N-acetyl-D-glucosamine + Undecaprenyl-diphospho-N-acetylmuramoyl-L-alanyl-D-glutamyl-meso-2,6-diaminopimeloyl-D-alanyl-D-alanine → H+ + Undecaprenyl-diphospho-N-acetylmuramoyl-(N-acetylglucosamine)-L-ala-D-glu-meso-2,6-diaminopimeloyl-D-ala-D-ala + UDP  (cytosol)
   Genes: murG [WP_068513621_1]

60. PBP substrate translocator (UAAGMDt)
   Undecaprenyl-diphospho-N-acetylmuramoyl-(N-acetylglucosamine)-L-ala-D-glu-meso-2,6-diaminopimeloyl-D-ala-D-ala [cytosol] ⇌ Undecaprenyl-diphospho-N-acetylmuramoyl-(N-acetylglucosamine)-L-ala-D-glu-meso-2,6-diaminopimeloyl-D-ala-D-ala [extracellular space]

61. Fatty-acid-CoA thioesterase (dodecanoate) (FACOAE120), EC 3.1.2.2
   Dodecanoyl-CoA (n-C12:0CoA) + H2O → CoA + Dodecanoate (n-C12:0) + H+  (cytosol)

62. Fatty-acid-CoA ligase (tetradecenoate transport via vectoral Co-A coupling) (FACOAL141t2pp)
   ATP [cytosol] + CoA [cytosol] + H+ [periplasm] + Tetradecenoate (n-C14:1) [periplasm] → AMP [cytosol] + H+ [cytosol] + Diphosphate [cytosol] + Tetradecenoyl-CoA (n-C14:1CoA) [cytosol]

63. Fatty-acid-CoA thioesterase (tetradecenoate) (FACOAE141)
   H2O + Tetradecenoyl-CoA (n-C14:1CoA) → CoA + H+ + Tetradecenoate (n-C14:1)  (cytosol)

64. Fatty-acid-CoA ligase (hexadecenoate transport via vectoral Co-A coupling) (FACOAL161t2pp)
   ATP [cytosol] + CoA [cytosol] + H+ [periplasm] + Hexadecenoate (n-C16:1) [periplasm] → AMP [cytosol] + H+ [cytosol] + Hexadecenoyl-CoA (n-C16:1CoA) [cytosol] + Diphosphate [cytosol]

65. Fatty-acid-CoA thioesterase (hexadecenoate) (FACOAE161)
   H2O + Hexadecenoyl-CoA (n-C16:1CoA) → CoA + H+ + Hexadecenoate (n-C16:1)  (cytosol)

66. Fatty-acid-CoA ligase (octadecenoate transport via vectoral Co-A coupling) (FACOAL181t2pp)
   ATP [cytosol] + CoA [cytosol] + H+ [periplasm] + Octadecenoate (n-C18:1) [periplasm] → AMP [cytosol] + H+ [cytosol] + Octadecenoyl-CoA (n-C18:1CoA) [cytosol] + Diphosphate [cytosol]

67. Glucosamine-1-phosphate N-acetyltransferase (G1PACT), EC 2.3.1.157
   Acetyl-CoA + D-Glucosamine 1-phosphate → N-Acetyl-D-glucosamine 1-phosphate + CoA + H+  (cytosol)
   Genes: THC_RS05375 [WP_068514410_1]

68. UDP-N-acetylglucosamine diphosphorylase (UAGDP), EC 2.7.7.23
   N-Acetyl-D-glucosamine 1-phosphate + H+ + UTP → Diphosphate + UDP-N-acetyl-D-glucosamine  (cytosol)
   Genes: THC_RS05375 [WP_068514410_1]

69. UDP-N-acetylglucosamine 1-carboxyvinyltransferase (UAGCVT), EC 2.5.1.7
   Phosphoenolpyruvate + UDP-N-acetyl-D-glucosamine → Phosphate + UDP-N-acetyl-3-O-(1-carboxyvinyl)-D-glucosamine  (cytosol)
   Genes: murA [WP_068516023_1]

70. UDP-N-acetylenolpyruvoylglucosamine reductase (UAPGR), EC 1.3.1.98
   H+ + NADPH + UDP-N-acetyl-3-O-(1-carboxyvinyl)-D-glucosamine → NADP+ + UDP-N-acetylmuramate  (cytosol)
   Genes: murB [WP_068513616_1]

71. UDP-N-acetylmuramoyl-L-alanine synthetase (UAMAS), EC 6.3.2.8
   L-Alanine + ATP + UDP-N-acetylmuramate → ADP + H+ + Phosphate + UDP-N-acetylmuramoyl-L-alanine  (cytosol)
   Genes: murC [WP_068513618_1]

72. UDP-N-acetylmuramoyl-L-alanyl-D-glutamate synthetase (UAMAGS), EC 6.3.2.9
   ATP + D-Glutamate + UDP-N-acetylmuramoyl-L-alanine → ADP + H+ + Phosphate + UDP-N-acetylmuramoyl-L-alanyl-D-glutamate  (cytosol)
   Genes: murD [WP_068513623_1]

73. UDP-N-acetylmuramoyl-L-alanyl-D-glutamyl-meso-2,6-diaminopimelate synthetase (UAAGDS), EC 6.3.2.13
   Meso-2,6-Diaminoheptanedioate + ATP + UDP-N-acetylmuramoyl-L-alanyl-D-glutamate → ADP + H+ + Phosphate + UDP-N-acetylmuramoyl-L-alanyl-D-gamma-glutamyl-meso-2,6-diaminopimelate  (cytosol)
   Genes: THC_RS03925 [WP_068513631_1]

74. UTP-glucose-1-phosphate uridylyltransferase (irreversible) (GALUi), EC 2.7.7.9
   D-Glucose 1-phosphate + H+ + UTP → Diphosphate + UDPglucose  (cytosol)
   Genes: THC_RS04190 [WP_068513773_1]

75. UDPglucose 6-dehydrogenase (UDPGD), EC 1.1.1.22
   H2O + 2 NAD+ + UDPglucose → 3 H+ + 2 NADH + UDP-D-glucuronate  (cytosol)
   Genes: THC_RS07095 [WP_068515337_1]

76. Glutamine-fructose-6-phosphate transaminase (GF6PTA), EC 2.6.1.16
   D-Fructose 6-phosphate + L-Glutamine → D-Glucosamine 6-phosphate + L-Glutamate  (cytosol)
   Genes: glmS [WP_068512943_1]

77. Phosphoglucosamine mutase (PGAMT), EC 5.4.2.10
   D-Glucosamine 1-phosphate ⇌ D-Glucosamine 6-phosphate  (cytosol)
   Genes: glmM [WP_068512701_1]

78. Glutamate racemase (GLUR), EC 5.1.1.3
   D-Glutamate ⇌ L-Glutamate  (cytosol)
   Genes: murI [WP_068515307_1]

79. Murein D,D-carboxypeptidase (murein5px4p) (periplasm) (MDDCP1ex), EC 3.4.16.4
   H2O + Two disacharide linked murein units, pentapeptide crosslinked tetrapeptide (A2pm->D-ala) (middle of chain) → D-Alanine + Two disacharide linked murein units, tetrapeptide corsslinked tetrapeptide (A2pm->D-ala) (middle of chain)  (extracellular space)
   Genes: THC_RS07100 [WP_068515338_1]

80. Murein D,D-carboxypeptidase (murein5px4px4p) (periplasm) (MDDCP2ex), EC 3.4.16.4
   H2O + Three disacharide linked murein units (pentapeptide crosslinked tetrapeptide (A2pm->D-ala) tetrapeptide corsslinked tetrapeptide (A2pm->D-ala)) (middle of chain) → D-Alanine + Three disacharide linked murein units (tetrapeptide crosslinked tetrapeptide (A2pm->D-ala) & tetrapeptide corsslinked tetrapeptide (A2pm->D-ala)) (middle of chain)  (extracellular space)
   Genes: THC_RS07100 [WP_068515338_1]

81. Murein D,D-carboxypeptidase (murein5p5p) (periplasm) (MDDCP3ex), EC 3.4.16.4
   H2O + Two linked disacharide pentapeptide murein units (uncrosslinked, middle of chain) → D-Alanine + Two linked disacharide pentapeptide and tetrapeptide murein units (uncrosslinked, middle of chain)  (extracellular space)
   Genes: THC_RS07100 [WP_068515338_1]

82. Murein D,D-carboxypeptidase (murein5p4p) (periplasm) (MDDCP4ex), EC 3.4.16.4
   H2O + Two linked disacharide pentapeptide and tetrapeptide murein units (uncrosslinked, middle of chain) → D-Alanine + Two linked disacharide tetrapeptide murein units (uncrosslinked, middle of chain)  (extracellular space)
   Genes: THC_RS07100 [WP_068515338_1]

83. Murein D,D-carboxypeptidase (murein5p3p) (periplasm) (MDDCP5ex), EC 3.4.16.4
   H2O + Two linked disacharide pentapeptide and tripeptide murein units (uncrosslinked, middle of chain) → D-Alanine + Two linked disacharide tetrapeptide and tripeptide murein units (uncrosslinked, middle of chain)  (extracellular space)
   Genes: THC_RS07100 [WP_068515338_1]

84. Myo-inositol 1-phosphatase (MI1PP), EC 3.1.3.25
   H2O + 1D-myo-Inositol 1-phosphate → Myo-Inositol + Phosphate  (cytosol)

85. Undecaprenyl-diphosphatase (UDCPDP)
   H2O + Undecaprenyl diphosphate → H+ + Phosphate + Undecaprenyl phosphate  (cytosol)
   Genes: THC_RS08305 [WP_068516033_1]

86. Undecaprenyl phosphate 4-amino-4-deoxy L-arabinose synthase (UPLA4NT)
   Undecaprenyl phosphate + Uridine 5''-diphospho-{beta}-4-deoxy-4-amino-L-arabinose → Undecaprenyl phosphate-4-amino-4-deoxy-L-arabinose + UDP  (cytosol)
   Genes: THC_RS07720 [WP_082706387_1]

87. Undecaprenyl-diphosphatase (periplasm) (UDCPDPex)
   H2O + Undecaprenyl diphosphate → H+ + Phosphate + Undecaprenyl phosphate  (extracellular space)
   Genes: THC_RS08305 [WP_068516033_1]

88. Undecaprenyl phosphate transport (external to cytoplasm) (UDCPPtexi)
   Undecaprenyl phosphate [extracellular space] → Undecaprenyl phosphate [cytosol]

89. GDP-mannose phyrophosphatase (GDPMNP), EC 3.6.1.21
   GDP-D-mannose + H2O → GMP + 2 H+ + D-Mannose 1-phosphate  (cytosol)

90. Mannose-1-phosphate guanylyltransferase (GDP) (MAN1PT2), EC 2.7.7.22
   GDP + H+ + D-Mannose 1-phosphate → GDP-D-mannose + Phosphate  (cytosol)
   Genes: THC_RS06345 [WP_068514957_1]

Genes: fabZ, fabF, WP_068516612.1, THC_RS03425, THC_RS05375, THC_RS04190, glmS, murI, THC_RS06345, THC_RS07100, mraY, glmM, THC_RS03925, murA, murG, murD, murC, murB, THC_RS08305, THC_RS07095, THC_RS03920, THC_RS07720